A KEGG organism pathway
Organism: Bacillus aerophilus (Prokaryotes > Bacteria > Bacilli > Bacillus)
Derived from the reference map by orthology, which does not show that the pathway is active here.

Reactions:
* Formaldehyde => Formate. Formaldehyde + NAD+ + H2O <=> Formate + NADH + H+ (R00604, EC 1.2.1.46). Catalysed by glutathione-independent formaldehyde dehydrogenase: fdhA (BAE_00280).
* Chloroacetaldehyde => Chloroacetic acid. Chloroacetaldehyde + NAD+ + H2O <=> Chloroacetic acid + NADH + H+ (R05286, EC 1.2.1.3). Catalysed by aldehyde dehydrogenase (NAD+): BAE_06080, BAE_16750, BAE_17180.
* trans-3-Chloro-2-propene-1-ol => trans-3-Chloroallyl aldehyde. trans-3-Chloro-2-propene-1-ol + NAD+ <=> trans-3-Chloroallyl aldehyde + NADH + H+ (R05233, EC 1.1.1.1). Catalysed by S-(hydroxymethyl)glutathione dehydrogenase / alcohol dehydrogenase: BAE_09075.
* trans-3-Chloroallyl aldehyde => trans-3-Chloroacrylic acid. trans-3-Chloroallyl aldehyde + H2O <=> trans-3-Chloroacrylic acid + 2 H+ (R05237, EC 1.2.1.3). Catalysed by aldehyde dehydrogenase (NAD+): BAE_06080, BAE_16750, BAE_17180.
* cis-3-Chloro-2-propene-1-ol => cis-3-Chloroallyl aldehyde. cis-3-Chloro-2-propene-1-ol + NAD+ <=> cis-3-Chloroallyl aldehyde + NADH + H+ (R05234, EC 1.1.1.1). Catalysed by S-(hydroxymethyl)glutathione dehydrogenase / alcohol dehydrogenase: BAE_09075.
* cis-3-Chloroallyl aldehyde => cis-3-Chloroacrylic acid. cis-3-Chloroallyl aldehyde + H2O <=> cis-3-Chloroacrylic acid + 2 H+ (R05238, EC 1.2.1.3). Catalysed by aldehyde dehydrogenase (NAD+): BAE_06080, BAE_16750, BAE_17180.

This pathway is Chloroalkane and chloroalkene degradation - Bacillus aerophilus.
KEGG pathway baer00625
Class: Metabolism > Xenobiotics biodegradation and metabolism
